EMBL GEMs Nitrosococcus oceani ATCC 19707: Folate Metabolism
Organism: Nitrosococcus oceani ATCC 19707
11 reactions and 8 genes.
The model file names no subsystems; reactions are grouped by the subsystem or pathway that their identifiers have in BiGG, VMH, KEGG or MetaCyc, so a group may be only a fragment of its pathway.

reaction | equation | compartment | EC | gene rule | PMID
Dihydrofolate reductase | 7,8-Dihydrofolate + NADP+ ⇌ NADPH + Folate | cytosol | - | WP_002813735.1 | -
Glycolaldehyde dehydrogenase | Glycolaldehyde + H2O + NAD+ → Glycolate + 2 H+ + NADH | cytosol | 1.2.1.21 | WP_002814365.1 | -
2-amino-4-hydroxy-6-hydroxymethyldihydropteridine diphosphokinase | ATP + 2 Amino 4 hydroxy 6 hydroxymethyl 7 8 dihydropteridine → AMP + H+ + 2 Amino 4 hydroxy 6 hydroxymethyl 7 8 dihydropteridine diphosphate | cytosol | - | WP_002814059.1 | -
Dihydropteroate synthase | 4-Aminobenzoate + 2 Amino 4 hydroxy 6 hydroxymethyl 7 8 dihydropteridine diphosphate → Dihydropteroate + Diphosphate | cytosol | 2.5.1.15 | WP_011331003.1 | -
Methylenetetrahydrofolate dehydrogenase (NADP) | 5,10-Methylenetetrahydrofolate + NADP+ ⇌ 5,10-Methenyltetrahydrofolate + NADPH | cytosol | 1.5.1.5 | WP_002810507.1 | -
Methenyltetrahydrofolate cyclohydrolase | H2O + 5,10-Methenyltetrahydrofolate ⇌ 10-Formyltetrahydrofolate + H+ | cytosol | 3.5.4.9 | WP_002810507.1 | -
Formyltetrahydrofolate deformylase | 10-Formyltetrahydrofolate + H2O → Formate + H+ + 5,6,7,8-Tetrahydrofolate | cytosol | 3.5.1.10 | WP_002811589.1 | -
Formate-tetrahydrofolate ligase | ATP + Formate + 5,6,7,8-Tetrahydrofolate → 10-Formyltetrahydrofolate + ADP + Phosphate | cytosol | 6.3.4.3 | - | -
Tetrahydrofolate aminomethyltransferase | H2O + 5,10-Methenyltetrahydrofolate → 5-Formyltetrahydrofolate + H+ | cytosol | 2.1.2.10 | WP_002811316.1 | -
Aminomethyltransferase | 5-Formyltetrahydrofolate + H+ → H2O + 5,10-Methenyltetrahydrofolate | cytosol | 2.1.2.10 | - | -
5 10 methylenetetrahydrofolatereductase  NADPH | 2 H+ + 5,10-Methylenetetrahydrofolate + NADPH → 5-Methyltetrahydrofolate + NADP+ | cytosol | 1.5.1.20 | WP_002813173.1 | -

Genes: WP_002813735.1, WP_011331003.1, WP_002811589.1, WP_002814365.1, WP_002814059.1, WP_002810507.1, WP_002813173.1, WP_002811316.1